Lysine biosynthesis in Vagococcus penaei CD276T

Genome GCF_001998885.1 (Bacilli); 7 of 12 orthologous groups present.

- MetL1, Aspartate kinase (COG0527; EC 2.7.2.4): BW732_RS09075 (WP_077276452.1, 448 aa)
- Asd, Aspartate-semialdehyde dehydrogenase (COG0136; EC 1.2.1.11): BW732_RS04120 (WP_077275591.1, 356 aa)
- DapA, 4-hydroxy-tetrahydrodipicolinate synthase (COG0329; EC 4.3.3.7): BW732_RS04115 (WP_077275590.1, 300 aa)
- DapB, 4-hydroxy-tetrahydrodipicolinate reductase (COG0289; EC 1.17.1.8): BW732_RS11130 (WP_077276802.1, 266 aa)
- AbgB, N-acetyldiaminopimelate deacetylase (COG1473; EC 3.5.1.47): BW732_RS00605 (WP_077274968.1, 414 aa), BW732_RS04855 (WP_077275727.1, 481 aa), BW732_RS10155 (WP_077276622.1, 411 aa)
- LysA, Diaminopimelate decarboxylase (COG0019; EC 4.1.1.20): BW732_RS02470 (WP_077275306.1, 435 aa)
- ARO8, 2-aminoadipate aminotransferase (COG1167; EC 2.6.1.39): BW732_RS03155 (WP_077275426.1, 443 aa), BW732_RS05675 (WP_077275874.1, 478 aa)
Not found in this genome: DapD (COG2171), DapF (COG0253), LysX (COG0189), Lys2b (COG3320), Saccharopine reductase (COG1748)
